Organism: Klenkia marina. Proteins placed by automatic annotation (unreviewed entries).

Sub-pathway: D-glyceraldehyde 3-phosphate and glycerone phosphate from D-glucose
Step 2 of 4: glucose-6-phosphate isomerase (EC 5.3.1.9). Genes: pgi (SAMN03159343_3627, A0A1G4YVB5)
  alpha-D-glucose 6-phosphate = beta-D-fructose 6-phosphate [RHEA:11816]
Step 3 of 4: 6-phosphofructokinase (EC 2.7.1.11). Genes: pfkA (SAMN03159343_3690, A0A1G4YX09)
  beta-D-fructose 6-phosphate + ATP = beta-D-fructose 1,6-bisphosphate + ADP + H(+) [RHEA:16109]
Step 4 of 4: fructose-bisphosphate aldolase (EC 4.1.2.13). Genes: SAMN03159343_1601 (A0A1G4XWG7)
  beta-D-fructose 1,6-bisphosphate = D-glyceraldehyde 3-phosphate + dihydroxyacetone phosphate [RHEA:14729]

Sub-pathway: D-glyceraldehyde 3-phosphate from glycerone phosphate
Step 1 of 1: triose-phosphate isomerase (EC 5.3.1.1). Genes: tpiA (SAMN03159343_3638, A0A1G4YV82)
  D-glyceraldehyde 3-phosphate = dihydroxyacetone phosphate [RHEA:18585]

Sub-pathway: pyruvate from D-glyceraldehyde 3-phosphate
Step 2 of 5: phosphoglycerate kinase (EC 2.7.2.3). Genes: pgk (SAMN03159343_3637, A0A1G4YV53)
  (2R)-3-phosphoglycerate + ATP = (2R)-3-phospho-glyceroyl phosphate + ADP [RHEA:14801]
Step 3 of 5: phosphoglycerate mutase (2,3-diphosphoglycerate-dependent) (EC 5.4.2.11); phosphoglycerate mutase (2,3-diphosphoglycerate-independent) (EC 5.4.2.12). Genes: gpmA (SAMN03159343_1788, A0A1G4XZ29)
  (2R)-2-phosphoglycerate = (2R)-3-phosphoglycerate [RHEA:15901]
Step 4 of 5: phosphopyruvate hydratase (EC 4.2.1.11). Genes: eno (SAMN03159343_0452, A0A1G4XCB6)
  (2R)-2-phosphoglycerate = phosphoenolpyruvate + H2O [RHEA:10164]
Step 5 of 5: pyruvate kinase (EC 2.7.1.40). Genes: SAMN03159343_2421 (A0A1G4YAX5)
  pyruvate + ATP = phosphoenolpyruvate + ADP + H(+) [RHEA:18157]

Pathway: glycolysis (carbohydrate degradation) in Klenkia marina.
